D-Amino acid metabolism - Sphingobacterium faecium
KEGG pathway sfae00470
Organism: Sphingobacterium faecium (Prokaryotes > Bacteria > Bacteroidota > Sphingobacterium)
Genes are placed on KEGG's reference pathway by orthology. The organism may not use every step.
Class: Metabolism > Metabolism of other amino acids

[Hydroxyproline degradation, trans-4-hydroxy-L-proline => 2-oxoglutarate (module M00948, partly present)]
Step 1: Hydroxyproline <=> cis-4-Hydroxy-D-proline (R03296, EC 5.1.1.8). Catalysed by 4-hydroxyproline epimerase: MUK51_20040.
Step 2: cis-4-Hydroxy-D-proline => 1-Pyrroline-4-hydroxy-2-carboxylate. Reaction R11428. No gene is listed for this step.
Step 3: 1-Pyrroline-4-hydroxy-2-carboxylate => 2,5-Dioxopentanoate. 1-Pyrroline-4-hydroxy-2-carboxylate + H2O <=> 2,5-Dioxopentanoate + Ammonia (R02280, EC 3.5.4.22). Catalysed by 1-pyrroline-4-hydroxy-2-carboxylate deaminase: MUK51_20030.
Step 4: 2,5-Dioxopentanoate => 2-Oxoglutarate. 2,5-Dioxopentanoate + NADP+ + H2O <=> 2-Oxoglutarate + NADPH + H+ (R00264, EC 1.2.1.26). Catalysed by 2,5-dioxopentanoate dehydrogenase: MUK51_20035.

[Further reactions]
- L-Alanine <=> D-Alanine (R00401, EC 5.1.1.1). Catalysed by Alr-MurF fusion protein: MUK51_12540.
- D-Alanine => D-Alanyl-D-alanine. ATP + 2 D-Alanine <=> ADP + Orthophosphate + D-Alanyl-D-alanine (R01150, EC 6.3.2.4). Catalysed by D-alanine-D-alanine ligase: MUK51_14140.
- D-Glutamate => UDP-N-acetylmuramoyl-L-alanyl-D-glutamate. ATP + UDP-N-acetylmuramoyl-L-alanine + D-Glutamate <=> ADP + Orthophosphate + UDP-N-acetylmuramoyl-L-alanyl-D-glutamate (R02783, EC 6.3.2.9). Catalysed by UDP-N-acetylmuramoylalanine--D-glutamate ligase: murD (MUK51_14270).
- N-Acetyl-D-glutamate <=> N-Acetyl-L-glutamate (R13097, EC 5.1.1.25). Catalysed by L-Ala-D/L-Glu epimerase / N-acetyl-D-glutamate racemase: MUK51_13715, MUK51_15350.
- L-Glutamate <=> D-Glutamate (R00260, EC 5.1.1.3). Catalysed by glutamate racemase: murI (MUK51_12875).
- D-Phenylalanine => Phenylpyruvate. D-Phenylalanine + H2O + Quinone <=> Phenylpyruvate + Ammonia + Hydroquinone (R01374, EC 1.4.5.1). Catalysed by D-amino-acid dehydrogenase: MUK51_20045.
- LL-2,6-Diaminoheptanedioate <=> meso-2,6-Diaminoheptanedioate (R02735, EC 5.1.1.7). Catalysed by diaminopimelate epimerase: dapF (MUK51_20695).
- meso-2,6-Diaminoheptanedioate => L-Lysine. meso-2,6-Diaminoheptanedioate <=> L-Lysine + CO2 (R00451, EC 4.1.1.20). Catalysed by diaminopimelate decarboxylase: lysA (MUK51_09945).
